Organism: Shewanella amazonensis SB2B. Proteins placed by automatic annotation (unreviewed entries).

Sub-pathway: glutaryl-CoA from L-lysine
Step 6 of 6: dihydrolipoyllysine-residue succinyltransferase (EC 2.3.1.61). Genes: Sama_1428 (A1S5H9)
  N(6)-[(R)-dihydrolipoyl]-L-lysyl-[protein] + succinyl-CoA = N(6)-[(R)-S(8)-succinyldihydrolipoyl]-L-lysyl-[protein] + CoA [RHEA:15213]

Pathway: L-lysine degradation via saccharopine pathway (amino-acid degradation) in Shewanella amazonensis SB2B.
